# Pyruvate metabolism - Rhizobium oryzihabitans
KEGG pathway roy00620
Organism: Rhizobium oryzihabitans (Prokaryotes > Bacteria > Alphaproteobacteria > Rhizobium)
Derived from the reference map by orthology, which does not show that the pathway is active here.
Class: Metabolism > Carbohydrate metabolism

Pyruvate oxidation, pyruvate => acetyl-CoA (module M00307, complete in this genome)
(1) Pyruvate + Thiamin diphosphate => 2-(alpha-Hydroxyethyl)thiamine diphosphate. Pyruvate + Thiamin diphosphate <=> 2-(alpha-Hydroxyethyl)thiamine diphosphate + CO2 (R00014, EC 1.2.4.1). Catalysed by pyruvate dehydrogenase E1 component subunit alpha: pdhA (G3A56_03940); pyruvate dehydrogenase E1 component subunit beta: G3A56_03935.
(2) 2-(alpha-Hydroxyethyl)thiamine diphosphate + Enzyme N6-(lipoyl)lysine <=> [Dihydrolipoyllysine-residue acetyltransferase] S-acetyldihydrolipoyllysine + Thiamin diphosphate (R03270, EC 1.2.4.1). Catalysed by pyruvate dehydrogenase E1 component subunit alpha: pdhA; pyruvate dehydrogenase E1 component subunit beta: G3A56_03935.
(3) [Dihydrolipoyllysine-residue acetyltransferase] S-acetyldihydrolipoyllysine <=> Acetyl-CoA + Enzyme N6-(dihydrolipoyl)lysine. Acetyl-CoA + Enzyme N6-(dihydrolipoyl)lysine <=> CoA + [Dihydrolipoyllysine-residue acetyltransferase] S-acetyldihydrolipoyllysine (R02569, EC 2.3.1.12). Catalysed by pyruvate dehydrogenase E2 component (dihydrolipoyllysine-residue acetyltransferase): G3A56_03930.
- Alternative to steps 1-3: Pyruvate => Acetyl-CoA. Pyruvate + CoA + NAD+ <=> Acetyl-CoA + CO2 + NADH + H+ (R00209, EC 1.2.1.104). Catalysed by pyruvate dehydrogenase E1 component subunit alpha: pdhA; pyruvate dehydrogenase E1 component subunit beta: G3A56_03935; dihydrolipoyl dehydrogenase: lpdA (G3A56_03920), G3A56_12615; pyruvate dehydrogenase E2 component (dihydrolipoyllysine-residue acetyltransferase): G3A56_03930.
(4) Enzyme N6-(dihydrolipoyl)lysine <=> Enzyme N6-(lipoyl)lysine. Enzyme N6-(dihydrolipoyl)lysine + NAD+ <=> Enzyme N6-(lipoyl)lysine + NADH + H+ (R07618, EC 1.8.1.4). Catalysed by dihydrolipoyl dehydrogenase: lpdA, G3A56_12615.

Phosphate acetyltransferase-acetate kinase pathway, acetyl-CoA => acetate (module M00579, complete in this genome)
(1) Acetyl-CoA <=> Acetyl phosphate. Acetyl-CoA + Orthophosphate <=> CoA + Acetyl phosphate (R00230, EC 2.3.1.8). Catalysed by phosphate acetyltransferase: G3A56_20070.
(2) Acetyl phosphate <=> Acetate. ATP + Acetate <=> ADP + Acetyl phosphate (R00315, EC 2.7.2.1). Catalysed by acetate kinase: G3A56_20065.

Further reactions
- (S)-Malate <=> Pyruvate + CO2. (S)-Malate + NADP+ <=> Pyruvate + CO2 + NADPH + H+ (R00216, EC 1.1.1.40). Catalysed by malate dehydrogenase (oxaloacetate-decarboxylating)(NADP+): G3A56_02880, G3A56_18510.
- Oxaloacetate <=> (S)-Malate. (S)-Malate + NAD+ <=> Oxaloacetate + NADH + H+ (R00342, EC 1.1.1.37). Catalysed by malate dehydrogenase: mdh (G3A56_12580).
- Phosphoenolpyruvate => Pyruvate. ATP + Pyruvate <=> ADP + Phosphoenolpyruvate (R00200, EC 2.7.1.40). Catalysed by pyruvate kinase: pyk (G3A56_20775).
- Acetate <=> Acetyl adenylate. ATP + Acetate <=> Diphosphate + Acetyl adenylate (R00316, EC 6.2.1.1). Catalysed by acetyl-CoA synthetase: acs (G3A56_12065).
- Acetyl adenylate <=> Acetyl-CoA. Acetyl adenylate + CoA <=> AMP + Acetyl-CoA (R00236, EC 6.2.1.1). Catalysed by acetyl-CoA synthetase: acs.
- Acetyl-CoA => Acetoacetyl-CoA. 2 Acetyl-CoA <=> CoA + Acetoacetyl-CoA (R00238, EC 2.3.1.9). Catalysed by acetyl-CoA C-acetyltransferase: G3A56_08570, G3A56_11950, G3A56_19180.
- Acetyl-CoA => (S)-Malate. (S)-Malate + CoA <=> Acetyl-CoA + H2O + Glyoxylate (R00472, EC 2.3.3.9). Catalysed by malate synthase: G3A56_11380.
- Pyruvate => Oxaloacetate. ATP + Pyruvate + HCO3- <=> ADP + Orthophosphate + Oxaloacetate (R00344, EC 6.4.1.1). Catalysed by pyruvate carboxylase: pyc (G3A56_12145).
- Acetate <=> Acetyl-CoA. Succinyl-CoA + Acetate <=> Acetyl-CoA + Succinate (R10343, EC 2.8.3.18). Catalysed by succinyl-CoA:acetate CoA-transferase: G3A56_09490.
- Acetyl-CoA => Malonyl-CoA. ATP + Acetyl-CoA + HCO3- <=> ADP + Orthophosphate + Malonyl-CoA (R00742, EC 6.4.1.2). Catalysed by acetyl-CoA carboxylase, biotin carboxylase subunit: accC (G3A56_04260), accC (G3A56_21315); acetyl-CoA carboxylase carboxyl transferase subunit alpha: G3A56_19930; acetyl-CoA carboxylase carboxyl transferase subunit beta: G3A56_11520; acetyl-CoA carboxylase biotin carboxyl carrier protein: G3A56_04255, accB (G3A56_21310), G3A56_21320; acetyl-CoA/propionyl-CoA/long-chain acyl-CoA carboxylase, biotin carboxylase, biotin carboxyl carrier protein: G3A56_21570.
- Acetyl-CoA <=> Acetate. Acetyl-CoA + Propanoate <=> Acetate + Propanoyl-CoA (R00928, EC 2.8.3.1). Catalysed by propionate CoA-transferase: G3A56_23475.
- Acetyl-CoA => alpha-Isopropylmalate. alpha-Isopropylmalate + CoA <=> Acetyl-CoA + 3-Methyl-2-oxobutanoic acid + H2O (R01213, EC 2.3.3.13). Catalysed by 2-isopropylmalate synthase: leuA (G3A56_14630).
- (R)-Lactate => Pyruvate. (R)-Lactate + 2 Ferricytochrome c <=> Pyruvate + 2 Ferrocytochrome c + 2 H+ (R00197, EC 1.1.2.4). Catalysed by D-lactate dehydrogenase (cytochrome): G3A56_15630.
- (R)-Lactate <=> Pyruvate. (R)-Lactate + NAD+ <=> Pyruvate + NADH + H+ (R00704, EC 1.1.1.28). Catalysed by D-lactate dehydrogenase: G3A56_21190.
- Oxaloacetate <=> Phosphoenolpyruvate. ATP + Oxaloacetate <=> ADP + Phosphoenolpyruvate + CO2 (R00341, EC 4.1.1.49). Catalysed by phosphoenolpyruvate carboxykinase (ATP): G3A56_11445.
- Phosphoenolpyruvate => Pyruvate. Nucleoside triphosphate + Pyruvate <=> NDP + Phosphoenolpyruvate (R02320, EC 2.7.1.40). Catalysed by pyruvate kinase: pyk.
- (S)-Malate <=> Fumarate. (S)-Malate <=> Fumarate + H2O (R01082, EC 4.2.1.2). Catalysed by fumarate hydratase, class II: fumC (G3A56_03055).
- (S)-Malate <=> Oxaloacetate. (S)-Malate + FAD <=> Oxaloacetate + FADH2 (R01257, EC 1.1.5.4). Catalysed by malate dehydrogenase (quinone): mqo (G3A56_06770).
- Ethanol <=> Acetaldehyde. Ethanol + NADP+ <=> Acetaldehyde + NADPH + H+ (R00746, EC 1.1.1.2). Catalysed by alcohol dehydrogenase (NADP+): G3A56_03315, G3A56_15800.
- Acetaldehyde <=> Acetate. Acetaldehyde + NAD+ + H2O <=> Acetate + NADH + H+ (R00710, EC 1.2.1.3). Catalysed by aldehyde dehydrogenase (NAD+): G3A56_18815.
- Acetaldehyde <=> Acetate. Acetaldehyde + NADP+ + H2O <=> Acetate + NADPH + H+ (R00711, EC 1.2.1.-). Catalysed by aldehyde dehydrogenase: G3A56_14845.
- Ethanol <=> Acetaldehyde. Ethanol + NAD+ <=> Acetaldehyde + NADH + H+ (R00754, EC 1.1.1.1). Catalysed by S-(hydroxymethyl)glutathione dehydrogenase / alcohol dehydrogenase: G3A56_02790; alcohol dehydrogenase, propanol-preferring: adhP (G3A56_07975), G3A56_15205.
- (R)-S-Lactoylglutathione => (R)-Lactate. (R)-S-Lactoylglutathione + H2O <=> Glutathione + (R)-Lactate (R01736, EC 3.1.2.6). Catalysed by hydroxyacylglutathione hydrolase: G3A56_14950, gloB (G3A56_19855).
- (R)-Lactaldehyde <=> Methylglyoxal. (R)-Lactaldehyde + NAD+ <=> Methylglyoxal + NADH + H+ (R02527, EC 1.1.1.79). Catalysed by glyoxylate/hydroxypyruvate reductase: G3A56_18805, G3A56_22430.
- (R)-S-Lactoylglutathione <=> Methylglyoxal. (R)-S-Lactoylglutathione <=> Glutathione + Methylglyoxal (R02530, EC 4.4.1.5). Catalysed by lactoylglutathione lyase: G3A56_06165, G3A56_13690.

Other genes on the map
- G3A56_14345: alpha-hydroxy-acid oxidizing protein [K29125; EC 1.1.5.15]
- G3A56_21195: alpha-hydroxy-acid oxidizing protein [K29125; EC 1.1.5.15]

Modules complete in this genome
- Phosphate acetyltransferase-acetate kinase pathway, acetyl-CoA => acetate (M00579)
- Pyruvate oxidation, pyruvate => acetyl-CoA (M00307)
